One subsystem of EMBL GEMs Tepidicaulis marinus MA2, a genome-scale metabolic model of Tepidicaulis marinus MA2: 24 reactions and 5 genes.
The model file names no subsystems; reactions are grouped by the subsystem or pathway that their identifiers have in BiGG, VMH, KEGG or MetaCyc, so a group may be only a fragment of its pathway.

reaction | equation | compartment | EC | gene rule | PMID
3 Hydroxyacyl ACPCoA Transacylase | (R)-3-Hydroxydecanoyl-[acyl-carrier protein] + CoA ⇌ Acyl carrier protein + (R)-Hydroxydecanoyl-CoA | cytosol | - | WP_045448697.1 | -
3 Hydroxyacyl ACPCoA Transacylase | (R)-3-Hydroxydodecanoyl-[acyl-carrier protein] + CoA ⇌ Acyl carrier protein + (R)-3-Hydroxydodecanoyl-CoA | cytosol | - | WP_045448697.1 | -
3 Hydroxyacyl ACPCoA Transacylase | (R)-3-Hydroxytetradecanoyl-[acyl-carrier protein] + CoA ⇌ Acyl carrier protein + (R)-3-hydroxytetradecanoyl-coa | cytosol | - | WP_045448697.1 | -
3 Hydroxyacyl ACPCoA Transacylase | (R)-3-Hydroxyhexanoyl-[acyl-carrier protein] + CoA ⇌ Acyl carrier protein + (R)-Hydroxyhexanoyl-CoA | cytosol | - | WP_045448697.1 | -
3 Hydroxyacyl ACPCoA Transacylase | (R)-3-Hydroxyoctanoyl-[acyl-carrier protein] + CoA ⇌ Acyl carrier protein + (R)-Hydroxyoctanoyl-CoA | cytosol | - | WP_045448697.1 | -
PHAPC80 | (R)-Hydroxyoctanoyl-CoA + Medium-chain length Polyhydroxyalkanoate growing. → CoA + C8:0-Medium-chain length Polyhydroxyalkanoate. | cytosol | - | WP_045443480.1 or WP_081875360.1 | -
DPHAPC80 | CoA + C8:0-Medium-chain length Polyhydroxyalkanoate. → (R)-Hydroxyoctanoyl-CoA + Medium-chain length Polyhydroxyalkanoate growing. | cytosol | - | WP_045443478.1 | -
3R  3 Hydroxyacyl CoANADP oxidoreductase | 3-Oxooctanoyl-CoA + H+ + NADPH ⇌ NADP+ + (R)-Hydroxyoctanoyl-CoA | cytosol | 1.1.1.36 | WP_045444332.1 | -
PHAPC100 | (R)-Hydroxydecanoyl-CoA + Medium-chain length Polyhydroxyalkanoate growing. → CoA + C10:0-Medium-chain length Polyhydroxyalkanoate. | cytosol | - | WP_045443480.1 or WP_081875360.1 | -
DPHAPC100 | CoA + C10:0-Medium-chain length Polyhydroxyalkanoate. → (R)-Hydroxydecanoyl-CoA + Medium-chain length Polyhydroxyalkanoate growing. | cytosol | - | WP_045443478.1 | -
3R  3 Hydroxyacyl CoANADP oxidoreductase | 3-Oxodecanoyl-CoA + H+ + NADPH ⇌ NADP+ + (R)-Hydroxydecanoyl-CoA | cytosol | 1.1.1.36 | WP_045444332.1 | -
PHAPC120 | (R)-3-Hydroxydodecanoyl-CoA + Medium-chain length Polyhydroxyalkanoate growing. → CoA + C12:0-Medium-chain length Polyhydroxyalkanoate. | cytosol | - | WP_045443480.1 or WP_081875360.1 | -
DPHAPC120 | CoA + C12:0-Medium-chain length Polyhydroxyalkanoate. → (R)-3-Hydroxydodecanoyl-CoA + Medium-chain length Polyhydroxyalkanoate growing. | cytosol | - | WP_045443478.1 | -
R  Hydroxyacyl CoANADP oxidoreductase | 3-Oxododecanoyl-CoA + H+ + NADPH ⇌ NADP+ + (R)-3-Hydroxydodecanoyl-CoA | cytosol | - | WP_045444332.1 | -
PHAPC121 | (R)-Hydroxydodecanoyl-5-en-CoA + Medium-chain length Polyhydroxyalkanoate growing. → CoA + C12:1-Medium-chain length Polyhydroxyalkanoate. | cytosol | - | WP_045443480.1 or WP_081875360.1 | -
DPHAPC121 | CoA + C12:1-Medium-chain length Polyhydroxyalkanoate. → (R)-Hydroxydodecanoyl-5-en-CoA + Medium-chain length Polyhydroxyalkanoate growing. | cytosol | - | WP_045443478.1 | -
PHAPC140 | (R)-3-hydroxytetradecanoyl-coa + Medium-chain length Polyhydroxyalkanoate growing. → CoA + C14:0-Medium-chain length Polyhydroxyalkanoate. | cytosol | - | WP_045443480.1 or WP_081875360.1 | -
DPHAPC140 | CoA + C14:0-Medium-chain length Polyhydroxyalkanoate. → (R)-3-hydroxytetradecanoyl-coa + Medium-chain length Polyhydroxyalkanoate growing. | cytosol | - | WP_045443478.1 | -
3R  3 Hydroxyacyl CoANADP oxidoreductase | 3-Oxotetradecanoyl-CoA + H+ + NADPH ⇌ NADP+ + (R)-3-hydroxytetradecanoyl-coa | cytosol | 1.1.1.36 | WP_045444332.1 | -
PHAPC141 | (R)-3-hydroxy-cis-myristol-7-eoyl-CoA + Medium-chain length Polyhydroxyalkanoate growing. → CoA + C14:1-Medium-chain length Polyhydroxyalkanoate. | cytosol | - | WP_045443480.1 or WP_081875360.1 | -
DPHAPC141 | CoA + C14:1-Medium-chain length Polyhydroxyalkanoate. → (R)-3-hydroxy-cis-myristol-7-eoyl-CoA + Medium-chain length Polyhydroxyalkanoate growing. | cytosol | - | WP_045443478.1 | -
PHAPC60 | (R)-Hydroxyhexanoyl-CoA + Medium-chain length Polyhydroxyalkanoate growing. → CoA + C6:0-Medium-chain length Polyhydroxyalkanoate | cytosol | - | WP_045443480.1 or WP_081875360.1 | -
DPHAPC60 | CoA + C6:0-Medium-chain length Polyhydroxyalkanoate → (R)-Hydroxyhexanoyl-CoA + Medium-chain length Polyhydroxyalkanoate growing. | cytosol | - | WP_045443478.1 | -
3R  3 Hydroxyacyl CoANADP oxidoreductase | 3-Oxohexanoyl-CoA + H+ + NADPH ⇌ NADP+ + (R)-Hydroxyhexanoyl-CoA | cytosol | 1.1.1.36 | WP_045444332.1 | -

Subsystem: PHAs Metabolism